A KEGG organism pathway
Organism: Desulfofarcimen acetoxidans (Prokaryotes > Bacteria > Clostridia > Desulfofarcimen)
Derived from the reference map by orthology, which does not show that the pathway is active here.

## Genes
* Dtox_2195: enolase [K01689; EC 4.2.1.11]
* Dtox_3933: enolase [K01689; EC 4.2.1.11]
* Dtox_3180: Polyribonucleotide nucleotidyltransferase [K00962; EC 2.7.7.8]
* Dtox_3104: DEAD/DEAH box helicase domain protein [K05592; EC 5.6.2.7]
* Dtox_3324: DEAD/DEAH box helicase domain protein [K05592; EC 5.6.2.7]
* Dtox_0011: ATP-dependent DNA helicase, RecQ family [K03654; EC 5.6.2.4]
* Dtox_1318: ATP-dependent DNA helicase, RecQ family [K03654; EC 5.6.2.4]
* Dtox_0059: transcription termination factor Rho [K03628]
* Dtox_3101: RNA binding metal dependent phosphohydrolase [K18682; EC 3.1.-.-]
* Dtox_3163: beta-lactamase domain protein [K12574; EC 3.1.-.-]
* Dtox_0814: 6-phosphofructokinase [K00850; EC 2.7.1.11]
* Dtox_2003: chaperone protein DnaK [K04043]
* Dtox_3221: chaperone protein DnaK [K04043]
* Dtox_3372: chaperonin GroEL [K04077; EC 5.6.1.7]
* Dtox_2131: RNA chaperone Hfq [K03666]
* Dtox_3018: RNA chaperone Hfq [K03666]

This pathway is RNA degradation - Desulfofarcimen acetoxidans.
KEGG pathway dae03018
Class: Genetic Information Processing > Folding, sorting and degradation
